1867263.3 (emmamglass/ProbioticsAndWomensHealth): Fatty acid elongation
Organism: Elizabethkingia occulta
20 reactions and 11 genes.
The model file names no subsystems; reactions are grouped by the subsystem or pathway that their identifiers have in BiGG, VMH, KEGG or MetaCyc, so a group may be only a fragment of its pathway.
Identifiers like syne:Syn6312_2112 are KEGG genes, often of other species, which seem to stand in for this genome's matching genes.

1. Palmitoyl-Coa Deacylase, EC 3.1.2.2, 3.1.2.22
   Palmitoyl-CoA + H2O → Palmitate + CoA + H+  (cytosol)
   Genes: syne:Syn6312_2112 or hhy:Halhy_3688

2. 3-Hydroxyacyl-Coa Dehydrogenase (C16:0), EC 1.1.1.211, 1.1.1.35
   3-Oxopalmitoyl-CoA + NADH + H+ ⇌ (S)-3-Hydroxyhexadecanoyl-CoA + NAD  (cytosol)
   Genes: ego:BBD34_00260 or ngv:CDO52_07320 or ego:BBD34_13335

3. Enoyl-Coa Hydratase (C16:0), EC 4.2.1.17, 4.2.1.74
   (S)-3-Hydroxyhexadecanoyl-CoA ⇌ (2E)-Hexadecenoyl-CoA + H2O  (cytosol)
   Genes: anx:ACH33_09500 or ngv:CDO52_07320

4. 3-Hydroxyacyl-Coa Dehydrogenase (C10:0), EC 1.1.1.211, 1.1.1.35
   3-Oxodecanoyl-CoA + NADH + H+ ⇌ (S)-Hydroxydecanoyl-CoA + NAD  (cytosol)
   Genes: ego:BBD34_00260 or ego:BBD34_13335

5. Enoyl-Coa Hydratase (C10:0), EC 4.2.1.17, 4.2.1.74
   (S)-Hydroxydecanoyl-CoA ⇌ (2E)-Decenoyl-CoA + H2O  (cytosol)
   Genes: anx:ACH33_09500 or ngv:CDO52_07320

6. 3-Hydroxyacyl-Coa Dehydrogenase (C12:0), EC 1.1.1.211, 1.1.1.35
   3-Oxododecanoyl-CoA + NADH + H+ ⇌ (S)-3-Hydroxydodecanoyl-CoA + NAD  (cytosol)
   Genes: ego:BBD34_00260 or ngv:CDO52_07320 or ego:BBD34_13335

7. Enoyl-Coa Hydratase (C12:0), EC 4.2.1.17, 4.2.1.74
   (S)-3-Hydroxydodecanoyl-CoA ⇌ (2E)-Dodecenoyl-CoA + H2O  (cytosol)
   Genes: anx:ACH33_09500 or ngv:CDO52_07320

8. 3-Hydroxyacyl-Coa Dehydrogenase (C14:0), EC 1.1.1.211, 1.1.1.35
   3-Oxotetradecanoyl-CoA + NADH + H+ ⇌ (S)-3-Hydroxytetradecanoyl-CoA + NAD  (cytosol)
   Genes: ego:BBD34_00260 or ngv:CDO52_07320 or ego:BBD34_13335

9. Enoyl-Coa Hydratase (C14:0), EC 4.2.1.17, 4.2.1.74
   (S)-3-Hydroxytetradecanoyl-CoA ⇌ (2E)-Tetradecenoyl-CoA + H2O  (cytosol)
   Genes: anx:ACH33_09500 or ngv:CDO52_07320

10. 3-ketoacyl-CoA thiolase, EC 2.3.1.16
   CoA + 3-Oxododecanoyl-CoA ⇌ Decanoyl-CoA + Acetyl-CoA  (cytosol)
   Genes: ego:BBD34_06670 or eao:BD94_2230

11. Acetyl-Coa C-Acyltransferase, Putative / 3-Ketoacyl-Coa Thiolase, Putative, EC 2.3.1.16, 2.3.1.9
   Butyryl-CoA + Acetyl-CoA ⇌ 3-Oxohexanoyl-CoA + CoA  (cytosol)
   Genes: elz:FCS00_06605 or ego:BBD34_00385 or ego:BBD34_06670 or elb:VO54_01752 or eao:BD94_2230

12. 3-Hydroxyacyl-Coa Dehydrogenase (C6:0), EC 1.1.1.211, 1.1.1.35
   NADH + H+ + 3-Oxohexanoyl-CoA ⇌ (S)-Hydroxyhexanoyl-CoA + NAD  (cytosol)
   Genes: ego:BBD34_00260 or ngv:CDO52_07320 or ego:BBD34_13335

13. Enoyl-Coa Hydratase (C6:0), EC 4.2.1.-, 4.2.1.17, 4.2.1.74
   (S)-Hydroxyhexanoyl-CoA ⇌ H2O + (2E)-Hexenoyl-CoA  (cytosol)
   Genes: anx:ACH33_09500 or ngv:CDO52_07320

14. 3-ketoacyl-CoA thiolase, EC 2.3.1.155, 2.3.1.16
   CoA + 3-Oxopalmitoyl-CoA ⇌ Myristoyl-CoA + Acetyl-CoA  (cytosol)
   Genes: ego:BBD34_06670 or eao:BD94_2230

15. Acetyl-Coa C-Acyltransferase, Putative / 3-Ketoacyl-Coa Thiolase, Putative, EC 2.3.1.16
   Acetyl-CoA + Hexanoyl-CoA ⇌ CoA + 3-Oxooctanoyl-CoA  (cytosol)
   Genes: ego:BBD34_06670 or eao:BD94_2230

16. 3-Hydroxyacyl-Coa Dehydrogenase (C8:0), EC 1.1.1.211, 1.1.1.35
   3-Oxooctanoyl-CoA + NADH + H+ ⇌ (S)-Hydroxyoctanoyl-CoA + NAD  (cytosol)
   Genes: ego:BBD34_00260 or ngv:CDO52_07320 or ego:BBD34_13335

17. Enoyl-Coa Hydratase (C8:0), EC 4.2.1.17, 4.2.1.74
   (S)-Hydroxyoctanoyl-CoA ⇌ (2E)-Octenoyl-CoA + H2O  (cytosol)
   Genes: anx:ACH33_09500 or ngv:CDO52_07320

18. 3-ketoacyl-CoA thiolase, EC 2.3.1.16
   CoA + 3-Oxotetradecanoyl-CoA ⇌ Lauroyl-CoA + Acetyl-CoA  (cytosol)
   Genes: ego:BBD34_06670 or eao:BD94_2230

19. 3-ketoacyl-CoA thiolase, EC 2.3.1.16
   CoA + 3-Oxodecanoyl-CoA ⇌ Octanoyl-CoA + Acetyl-CoA  (cytosol)
   Genes: ego:BBD34_06670 or eao:BD94_2230

20. (3S)-3-Hydroxyacyl-CoA:NAD+ oxidoreductase, EC 1.1.1.-, 1.1.1.211, 1.1.1.35
   (S)-3-Hydroxyacyl-CoA + NAD ⇌ 3-Oxoacyl-CoA + NADH + H+  (cytosol)
   Genes: ego:BBD34_13335

Genes: elz:FCS00_06605, ego:BBD34_00385, ego:BBD34_06670, elb:VO54_01752, eao:BD94_2230, syne:Syn6312_2112, hhy:Halhy_3688, ego:BBD34_00260, ngv:CDO52_07320, ego:BBD34_13335, anx:ACH33_09500